Organism: Mangrovimonas YM274, genome GCF_030908385.1 (Bacteroidota); 9 of 9 orthologous groups of one pathway present.

- LpxA, Acyl-[acyl carrier protein]--UDP-N-acetylglucosamine O-acyltransferase (COG1043; EC 2.3.1.129): RBH95_RS09015 (WP_307899256.1, 261 aa)
- LpxC, UDP-3-O-acyl-N-acetylglucosamine deacetylase (COG0774; EC 3.5.1.108): RBH95_RS09010 (WP_307899255.1, 468 aa)
- LpxD, UDP-3-O-[3-hydroxymyristoyl] glucosamine N-acyltransferase (COG1044; EC 2.3.1.191): RBH95_RS09005 (WP_307899254.1, 343 aa), RBH95_RS09025 (WP_307899258.1, 313 aa)
- LpxB, Lipid A disaccharide synthetase (COG0763; EC 2.4.1.182): RBH95_RS15235 (WP_307900423.1, 373 aa)
- LpxK, Tetraacyldisaccharide-1-P 4'-kinase (Lipid A 4'-kinase) (COG1663; EC 2.7.1.130): RBH95_RS14555 (WP_307900296.1, 336 aa)
- KdsA, 3-deoxy-D-manno-octulosonic acid (KDO) 8-phosphate synthase (COG2877; EC 2.5.1.55): RBH95_RS12955 (WP_307899997.1, 272 aa)
- KdsB, CMP-2-keto-3-deoxyoctulosonic acid synthetase (COG1212; EC 2.7.7.38): RBH95_RS10025 (WP_307899455.1, 242 aa)
- KdtA, 3-deoxy-D-manno-octulosonic-acid transferase (COG1519; EC 2.4.99.12;EC 2.4.99.13): RBH95_RS03785 (WP_307901393.1, 411 aa)
- LpxP, Palmitoleoyl-ACP: Kdo2-lipid-IV acyltransferase (COG1560; EC 2.3.1.242): RBH95_RS07810 (WP_307902130.1, 297 aa)

Pathway or system: Lipid A biosynthesis.
